Organism: Roseovarius halotolerans. Proteins placed by automatic annotation (unreviewed entries).

Sub-pathway: L-histidine from 5-phospho-alpha-D-ribose 1-diphosphate
Step 1 of 9: ATP phosphoribosyltransferase (EC 2.4.2.17). Genes: hisG (ROH8110_02853, A0A1X6ZI60)
  1-(5-phospho-beta-D-ribosyl)-ATP + diphosphate = 5-phospho-alpha-D-ribose 1-diphosphate + ATP [RHEA:18473]
Step 2 of 9: phosphoribosyl-ATP diphosphatase (EC 3.6.1.31). Genes: hisE (ROH8110_02713, A0A1X6ZF29)
  1-(5-phospho-beta-D-ribosyl)-ATP + H2O = 1-(5-phospho-beta-D-ribosyl)-5'-AMP + diphosphate + H(+) [RHEA:22828]
Step 3 of 9: phosphoribosyl-AMP cyclohydrolase (EC 3.5.4.19); phosphoribosyl-ATP diphosphatase (EC 3.6.1.31). Genes: hisI (ROH8110_01186, A0A1X6YNB3)
  1-(5-phospho-beta-D-ribosyl)-5'-AMP + H2O = 1-(5-phospho-beta-D-ribosyl)-5-[(5-phospho-beta-D-ribosylamino)methylideneamino]imidazole-4-carboxamide [RHEA:20049]
  1-(5-phospho-beta-D-ribosyl)-ATP + H2O = 1-(5-phospho-beta-D-ribosyl)-5'-AMP + diphosphate + H(+) [RHEA:22828]
Step 4 of 9: 1-(5-phosphoribosyl)-5-[(5-phosphoribosylamino)methylideneamino]imidazole-4-carboxamide isomerase (EC 5.3.1.16). Genes: hisA_1 (ROH8110_00794, A0A1X6YI90), hisA_2 (ROH8110_02710, A0A1X6ZFN2)
  1-(5-phospho-beta-D-ribosyl)-5-[(5-phospho-beta-D-ribosylamino)methylideneamino]imidazole-4-carboxamide = 5-[(5-phospho-1-deoxy-D-ribulos-1-ylimino)methylamino]-1-(5-phospho-beta-D-ribosyl)imidazole-4-carboxamide [RHEA:15469]
Step 5 of 9: imidazole glycerol-phosphate synthase (EC 4.3.2.10). Genes: hisF (ROH8110_02712, A0A1X6ZF09)
  5-[(5-phospho-1-deoxy-D-ribulos-1-ylimino)methylamino]-1-(5-phospho-beta-D-ribosyl)imidazole-4-carboxamide + L-glutamine = D-erythro-1-(imidazol-4-yl)glycerol 3-phosphate + 5-amino-1-(5-phospho-beta-D-ribosyl)imidazole-4-carboxamide + L-glutamate + H(+) [RHEA:24793]
Step 5 of 9: imidazole glycerol-phosphate synthase (EC 4.3.2.10); glutaminase (EC 3.5.1.2). Genes: hisH1 (ROH8110_02707, A0A1X6ZFY5)
  5-[(5-phospho-1-deoxy-D-ribulos-1-ylimino)methylamino]-1-(5-phospho-beta-D-ribosyl)imidazole-4-carboxamide + L-glutamine = D-erythro-1-(imidazol-4-yl)glycerol 3-phosphate + 5-amino-1-(5-phospho-beta-D-ribosyl)imidazole-4-carboxamide + L-glutamate + H(+) [RHEA:24793]
  L-glutamine + H2O = L-glutamate + NH4(+) [RHEA:15889]
Step 6 of 9: imidazoleglycerol-phosphate dehydratase (EC 4.2.1.19). Genes: hisB (ROH8110_02706, A0A1X6ZF02)
  D-erythro-1-(imidazol-4-yl)glycerol 3-phosphate = 3-(imidazol-4-yl)-2-oxopropyl phosphate + H2O [RHEA:11040]
Step 7 of 9: histidinol-phosphate transaminase (EC 2.6.1.9). Genes: hisC2 (ROH8110_03110, A0A1X6ZQN5)
  L-histidinol phosphate + 2-oxoglutarate = 3-(imidazol-4-yl)-2-oxopropyl phosphate + L-glutamate [RHEA:23744]
Step 8 of 9: histidinol-phosphatase (EC 3.1.3.15); inositol-phosphate phosphatase (EC 3.1.3.25). Genes: hisN_3 (ROH8110_03359, A0A1X6ZS59)
  L-histidinol phosphate + H2O = L-histidinol + phosphate [RHEA:14465]
  a myo-inositol phosphate + H2O = myo-inositol + phosphate [RHEA:24056]
Step 9 of 9: histidinol dehydrogenase (EC 1.1.1.23). Genes: hisD (ROH8110_03117, A0A1X6ZP28)
  L-histidinol + 2 NAD(+) + H2O = L-histidine + 2 NADH + 3 H(+) [RHEA:20641]

Pathway: L-histidine biosynthesis (amino-acid biosynthesis) in Roseovarius halotolerans.
